A KEGG organism pathway
Organism: Pseudomonas promysalinigenes (Prokaryotes > Bacteria > other Gammaproteobacteria > Pseudomonas)
Projected from a reference pathway through KEGG orthologs, so not all of it need apply to this organism.
Only part of this genome's gene assignments is listed here.

Genes
* rplA (HU725_002245): large subunit ribosomal protein L1 [K02863]
* rplJ (HU725_002250): large subunit ribosomal protein L10 [K02864]
* rplK (HU725_002240): large subunit ribosomal protein L11 [K02867]
* rplM (HU725_004210): large subunit ribosomal protein L13 [K02871]
* rplN (HU725_002345): large subunit ribosomal protein L14 [K02874]
* rplO (HU725_002390): large subunit ribosomal protein L15 [K02876]
* rplP (HU725_002330): large subunit ribosomal protein L16 [K02878]
* rplQ (HU725_002425): large subunit ribosomal protein L17 [K02879]
* rplR (HU725_002375): large subunit ribosomal protein L18 [K02881]
* rplS (HU725_017930): large subunit ribosomal protein L19 [K02884]
* rplB (HU725_002310): large subunit ribosomal protein L2 [K02886]
* rplT (HU725_013255): large subunit ribosomal protein L20 [K02887]
* rplU (HU725_019490): large subunit ribosomal protein L21 [K02888]
* rplV (HU725_002320): large subunit ribosomal protein L22 [K02890]
* rplW (HU725_002305): large subunit ribosomal protein L23 [K02892]
* rplX (HU725_002350): large subunit ribosomal protein L24 [K02895]
* rpmA (HU725_019485): large subunit ribosomal protein L27 [K02899]
* rpmB (HU725_022275): large subunit ribosomal protein L28 [K02902]
* rpmC (HU725_002335): large subunit ribosomal protein L29 [K02904]
* rplC (HU725_002295): large subunit ribosomal protein L3 [K02906]
* rpmD (HU725_002385): large subunit ribosomal protein L30 [K02907]
* rpmE (HU725_021470): large subunit ribosomal protein L31 [K02909]
* rpmF (HU725_006955): large subunit ribosomal protein L32 [K02911]
* rpmG (HU725_022270): large subunit ribosomal protein L33 [K02913]
* rpmH (HU725_022860): large subunit ribosomal protein L34 [K02914]
* rpmI (HU725_013260): large subunit ribosomal protein L35 [K02916]
* rpmJ (HU725_002400): large subunit ribosomal protein L36 [K02919]
* rplD (HU725_002300): large subunit ribosomal protein L4 [K02926]
* rplE (HU725_002355): large subunit ribosomal protein L5 [K02931]
* rplF (HU725_002370): large subunit ribosomal protein L6 [K02933]
* rplI (HU725_020385): large subunit ribosomal protein L9 [K02939]
* rpsA (HU725_006245): small subunit ribosomal protein S1 [K02945]
* rpsJ (HU725_002290): small subunit ribosomal protein S10 [K02946]
* rpsK (HU725_002410): small subunit ribosomal protein S11 [K02948]
* rpsL (HU725_002270): small subunit ribosomal protein S12 [K02950]
* rpsM (HU725_002405): small subunit ribosomal protein S13 [K02952]
* rpsN (HU725_002360): small subunit ribosomal protein S14 [K02954]
* rpsO (HU725_003365): small subunit ribosomal protein S15 [K02956]
* rpsP (HU725_017945): small subunit ribosomal protein S16 [K02959]
* rpsQ (HU725_002340): small subunit ribosomal protein S17 [K02961]
* rpsR (HU725_020395): small subunit ribosomal protein S18 [K02963]
* rpsS (HU725_002315): small subunit ribosomal protein S19 [K02965]
* rpsB (HU725_017600): small subunit ribosomal protein S2 [K02967]
* rpsT (HU725_019835): small subunit ribosomal protein S20 [K02968]
* rpsU (HU725_001945): small subunit ribosomal protein S21 [K02970]
* rpsC (HU725_002325): small subunit ribosomal protein S3 [K02982]
* rpsD (HU725_002415): small subunit ribosomal protein S4 [K02986]
* rpsE (HU725_002380): small subunit ribosomal protein S5 [K02988]
* rpsF (HU725_020400): small subunit ribosomal protein S6 [K02990]
* rpsG (HU725_002275): small subunit ribosomal protein S7 [K02992]
* rpsH (HU725_002365): small subunit ribosomal protein S8 [K02994]
* rpsI (HU725_004215): small subunit ribosomal protein S9 [K02996]

Name of this pathway: Ribosome - Pseudomonas promysalinigenes
KEGG pathway pprg03010
Class: Genetic Information Processing > Translation
